Protein modification > phosphorylation > protein serine/threonine phosphatase superfamily > PPP Fe-Zn-dependent phosphatase families > PP5-class phosphatase
Triticum aestivum, MapMan bin assignment (PLAZA 5.0)

Identifier: 18.4.25.1.4
Parent bin: Protein modification > phosphorylation > protein serine/threonine phosphatase superfamily > PPP Fe-Zn-dependent phosphatase families

Genes assigned to this bin (3):
- LOC123060605 (serine/threonine-protein phosphatase 5)
- LOC123069167 (serine/threonine-protein phosphatase 5)
- LOC123077690 (serine/threonine-protein phosphatase 5)
